GMP biosynthesis in Plasmopara halstedii

Class: Purine metabolism. Proteins placed by automatic annotation (unreviewed entries).

Sub-pathway: GMP from XMP (L-Gln route)
Step 1 of 1: GMP synthase (glutamine-hydrolyzing) (EC 6.3.5.2). Genes: A0A0P1B615
  XMP + L-glutamine + ATP + H2O = GMP + L-glutamate + AMP + diphosphate + 2 H(+) [RHEA:11680]
